Streptomycin biosynthesis - Thermococcus gorgonarius
KEGG pathway tgg00521
Organism: Thermococcus gorgonarius (Prokaryotes > Archaea > Methanobacteriota > Thermococcus)
Derived from the reference map by orthology, which does not show that the pathway is active here.
Class: Metabolism > Biosynthesis of other secondary metabolites

Streptomycin is an aminocyclitol-aminoglycoside antibiotic produced by Streptomyces griseus. Streptomycin consists of aminocyclitol (streptidine), 6-deoxyhexose (streptose), and N-methyl-L-glucosamine moieties, which are formed by independent biosynthetic pathways. All of the moieties are derived from D-glucose. The streptidine moiety is synthesized via myo-inositol, which is then oxidized at C-1 and transaminated to give scyllo-inosamine. After phosphorylation, the compound is transamidinated by arginine. The same procedure is repeated at the C-3 position. The streptose moiety is made from D-glucose via a dTDP-glucose pathway. The exact biosynthetic route for the N-methyl-L-glucosamine moiety is unknown, though the biosynthetic gene cluster have been proposed.

Reactions
- D-Glucose 1-phosphate => dTDP-glucose. dTTP + D-Glucose 1-phosphate <=> Diphosphate + dTDP-glucose (R02328, EC 2.7.7.24). Catalysed by glucose-1-phosphate thymidylyltransferase: A3K92_07410; UDP-N-acetylglucosamine diphosphorylase / glucose-1-phosphate thymidylyltransferase / UDP-N-acetylgalactosamine diphosphorylase / glucosamine-1-phosphate N-acetyltransferase / galactosamine-1-phosphate N-acetyltransferase: A3K92_03495.
- D-Glucose 1-phosphate <=> D-Glucose 6-phosphate (R08639, EC 5.4.2.2). Catalysed by phosphomannomutase / phosphoglucomutase: A3K92_05765.
- D-Glucose 6-phosphate <=> 1D-myo-Inositol 3-phosphate (R07324, EC 5.5.1.4). Catalysed by myo-inositol-1-phosphate synthase: A3K92_01920.
- 1D-myo-Inositol 3-phosphate => myo-Inositol. 1D-myo-Inositol 3-phosphate + H2O <=> myo-Inositol + Orthophosphate (R01187, EC 3.1.3.25). Catalysed by myo-inositol-1(or 4)-monophosphatase: A3K92_04965.

Compounds on the reference map, across all species
D-Glucose; D-Glucose 6-phosphate; D-Glucose 1-phosphate; myo-Inositol; Streptomycin; dTDP-4-dehydro-beta-L-rhamnose; 2,4,6/3,5-Pentahydroxycyclohexanone; dTDP-glucose; Streptidine 6-phosphate; Streptomycin 6-phosphate; 1-Amino-1-deoxy-scyllo-inositol; Dihydrostreptomycin 6-phosphate; 1-Amino-1-deoxy-scyllo-inositol 4-phosphate; 1-Guanidino-1-deoxy-scyllo-inositol 4-phosphate; 1D-1-Guanidino-3-amino-1,3-dideoxy-scyllo-inositol; dTDP-L-rhamnose; dTDP-L-dihydrostreptose; 1D-myo-Inositol 3-phosphate; 1-Guanidino-1-deoxy-scyllo-inositol; 1D-1-Guanidino-1-deoxy-3-dehydro-scyllo-inositol; O-(1->4)-alpha-L-Dihydrostreptosyl-streptidine 6-phosphate; NDP-N-methyl-L-glucosamine; N1-Amidinostreptamine 6-phosphate; dTDP-4-oxo-6-deoxy-D-glucose
